Organism: Cardamine hirsuta
Source: MapMan bin assignment (PLAZA 5.0)

Genes assigned to this bin (1):
- CARHR091480

MapMan bin: Vesicle trafficking > post-Golgi trafficking > clathrin coated vesicle (CCV) machinery > CCV accessory factor activities > regulatory protein (MTV1)
Identifier: 22.3.1.8.3
Parent bin: Vesicle trafficking > post-Golgi trafficking > clathrin coated vesicle (CCV) machinery > CCV accessory factor activities
